5-deoxystrigol biosynthesis

Organism: Ananas comosus
Source: PineappleCyc enzyme list, placed on PMN pathways by enzyme name (computationally predicted pathway/genome database)

Identifier: PWY-7101
Pathway class: Plant Hormone Biosynthesis
Linked pathways: β-carotene -> β-carotene biosynthesis
Evidence in the reference record: computational

Summary (from the reference record of this pathway):
General Background Strigolactones are plant hormones that stimulate the branching and growth of symbiotic arbuscular mycorrhizal fungi, but inhibit plant shoot branching. They promote the probability of establishment of a symbiotic association between the plant and the fungi. The first strigolactone ((+)-strigol) was described from Gossypium hirsutum (cotton) infected by the root parasitic weeds Striga (witchweed) (hence the name). It has been shown that the seeds of the parasites germinated only if they were exposed to stimulant molecules present in the root exudate of the host. Although the nature of strigol was not understood at the time, it was observed that it was active at hormonal levels [PMID 17780042]. Discovery of additional strigolactones from other plants followed, such as sorgolactone from Sorghum bicolor, alectrol from Vigna unguiculata and (+)-orobanchol from Trifolium pratense (red clover). The real purpose of strigolactones, which was understood 40 years after the discovery of strigol, is to promote the formation of symbiotic associations known as arbuscular mycorrhiza, which consist of close interaction between the plants roots and Glomeromycota fungi [PMID 15944706, 16574693]. Arbuscular mycorrhiza, which are found in more than 80% of higher plant species, are one of the most ancient symbioses of land plants. The fungi acquire and deliver nutrients to the plants, which in return provide the fungi with carbohydrates produced by photosynthesis [PMID 15944687]. The lactones induce extensive hyphal branching in germinating spores of the fungi, which increases the chance of contact with the root and subsequently infecting it. The branching phenomenon has been known for more than 30 years before the identity of the chemical signal that promotes it has been traced to strigolactone. Since strigolactones are very labile and active at concentrations as low as picomolar, they are active only in close proximity to potential host roots, ensuring successful interaction between the fungi and the roots. About This Pathway Although the involvement of several dioxygenases in the pathway has been found earlier, full understanding of the earlier steps of the pathway leading to strigolactones biosynthesis was obtained only in 2012 [PMID 22422982]. The first committed step is catalyzed by a β-carotene isomerase, which converts the all-trans version of β-carotene to 9-cis-β-carotene. A dioxygenase, encoded by the CCD7 gene, cleaves this molecule between the 10' and 9' positions, producing 9-cis-10'-apo-β-carotenal (and releasing β-ionone). The key enzyme of the pathway, encoded by the CCD8 gene, catalyzes a complex reaction that involves the incorporation of two oxygen molecules and complete rearrangement, resulting in carlactone, a precursor of strigolactones that already contains some of the important structural features [PMID 22422982]. While the later steps of the pathway are not known yet, it has been proposed that only two additional steps may be necessary to obtain the synthesis of (+)-5-deoxystrigol [PMID 22422982].

Reactions in order:
1. β-carotene <=> 9-cis-β-carotene (EC 5.2.1.14; RXN-13641)
   enzyme: beta-carotene isomerase, encoded by Aco000213, Aco024369, Aco001774
2. 9-cis-β-carotene + dioxygen => 9-cis-10'-apo-β-carotenal + β-ionone (EC 1.13.11.68; RXN-13642)
   enzyme: 9-cis-beta-carotene 9',10'-cleavage dioxygenase, encoded by Aco012830
3. 9-cis-10'-apo-β-carotenal + 2 dioxygen => carlactone + (2E,4E,6E)-7-hydroxy-4-methylhepta-2,4,6-trienal (EC 1.13.11.69; RXN-13643)
   no enzyme is linked to this step in the database
4. carlactone + dioxygen + an oxidized electron carrier => carlactone carboxylate + a reduced two electron carrier + H+ (RXN-13644)
   no enzyme is linked to this step in the database
5. carlactone carboxylate + an oxidized electron carrier + H+ => (+)-5-deoxystrigol + a reduced two electron carrier (RXN-13645)
   no enzyme is linked to this step in the database

Genes (4): Aco000213, Aco024369, Aco001774, Aco012830
